# Taurine and hypotaurine metabolism - Lentibacillus sp. CBA3610
KEGG pathway lex00430
Organism: Lentibacillus sp. CBA3610 (Prokaryotes > Bacteria > Bacilli > Lentibacillus)
The steps and any description are KEGG's general ones. This genome's genes are matched to them by orthology.
Only part of this genome's gene assignments is listed here.
Class: Metabolism > Metabolism of other amino acids

[Reactions]
  L-Glutamate => 2-Oxoglutarate. L-Glutamate + NAD+ + H2O <=> 2-Oxoglutarate + Ammonia + NADH + H+ (R00243, EC 1.4.1.2). Catalysed by glutamate dehydrogenase: Len3610_06010.
